Organism: Carpinus fangiana
Source: MapMan bin assignment (PLAZA 5.0)

Genes assigned to this bin (1):
- Cfa019398

MapMan bin: Photosynthesis > calvin cycle > phosphoglycerate kinase
Identifier: 1.2.2
Parent bin: Photosynthesis > calvin cycle
